Organism: [Borrelia] maritima. Proteins placed by automatic annotation (unreviewed entries).

Sub-pathway: AMP from ADP
Step 1 of 1: adenylate kinase (EC 2.7.4.3). Genes: adk (DB723_02050, A0A5J6WAI8)
  AMP + ATP = 2 ADP [RHEA:12973]

Sub-pathway: AMP from adenine
Step 1 of 1: adenine phosphoribosyltransferase (EC 2.4.2.7). Genes: apt (DB723_03920, A0A5J6WC17)
  AMP + diphosphate = 5-phospho-alpha-D-ribose 1-diphosphate + adenine [RHEA:16609]

Pathway: AMP biosynthesis via salvage pathway (purine metabolism) in [Borrelia] maritima.
